Lipid metabolism > lipid droplet-associated activities
Beta vulgaris, MapMan bin assignment (PLAZA 5.0)

Identifier: 5.9
Parent bin: Lipid metabolism
Child terms with annotated genes: Lipid metabolism > lipid droplet-associated activities > lipid droplet biogenesis factor (SEIPIN) (2); Lipid metabolism > lipid droplet-associated activities > lipid droplet structural protein (OLEOSIN/OLO) (4); Lipid metabolism > lipid droplet-associated activities > peroxygenase (CALEOSIN/CLO/PXG) (3); Lipid metabolism > lipid droplet-associated activities > dehydrogenase (STEROLEOSIN/SLO/HSD) (2); Lipid metabolism > lipid droplet-associated activities > associated factor (LDAP) (6); Lipid metabolism > lipid droplet-associated activities > associated factor (LDIP) (1); Lipid metabolism > lipid droplet-associated activities > associated factor (OBAP) (3)

Lipid metabolism > lipid droplet-associated activities > lipid droplet biogenesis factor (SEIPIN) (2):
EL10Ac3g05623, EL10Ac4g09964

Lipid metabolism > lipid droplet-associated activities > lipid droplet structural protein (OLEOSIN/OLO) (4):
EL10Ac2g03961 EL10Ac2g04800 EL10Ac5g10685 EL10Ac5g11243

Lipid metabolism > lipid droplet-associated activities > peroxygenase (CALEOSIN/CLO/PXG) (3):
EL10Ac3g04951, EL10Ac4g08986, EL10Ac8g18898

Lipid metabolism > lipid droplet-associated activities > dehydrogenase (STEROLEOSIN/SLO/HSD) (2):
EL10Ac1g01639, EL10Ac5g11382

Lipid metabolism > lipid droplet-associated activities > associated factor (LDAP) (6):
EL10Ac6g13501 EL10Ac8g19598 EL10Ac4g09918 EL10Ac5g11773 EL10Ac2g03557 EL10Ac3g07222

Lipid metabolism > lipid droplet-associated activities > associated factor (LDIP) (1):
EL10Ac2g03209

Lipid metabolism > lipid droplet-associated activities > associated factor (OBAP) (3):
EL10Ac3g07415, EL10Ac8g19857, EL10Ac8g19858
